# Aminobenzoate degradation - Shouchella clausii
KEGG pathway bcl00627
Organism: Shouchella clausii (Prokaryotes > Bacteria > Bacilli > Shouchella)
Derived from the reference map by orthology, which does not show that the pathway is active here.
Class: Metabolism > Xenobiotics biodegradation and metabolism

## Reactions
Benzoyl phosphate => Benzoate. Benzoyl phosphate + H2O <=> Benzoate + Orthophosphate (R01421, EC 3.6.1.7). Catalysed by acylphosphatase: ABC2132.
Phenol => 4-Hydroxybenzoate. 4-Hydroxybenzoate <=> Phenol + CO2 (R01238, EC 4.1.1.61). Catalysed by flavin prenyltransferase: ABC0633.
Benzamide => Benzoate. Benzamide + H2O <=> Benzoate + Ammonia (R05590, EC 3.5.1.4). Catalysed by amidase: ABC2593, ABC3731.

## Compounds on the reference map, across all species
Catechol; Anthranilate; Phenol; 4-Hydroxybenzoate; Benzoate; 2,3-Dihydroxybenzoate; 3,4-Dihydroxybenzoate; Benzaldehyde; Aniline; p-Benzoquinone; Benzoyl-CoA; Hydroquinone; 4-Aminobenzoate; 3-Hydroxyanthranilate; 4-Hydroxybenzaldehyde; 4-Hydroxy-3-methoxy-benzaldehyde; 4-Nitrophenol; Crotonoyl-CoA; 1,2,3-Trihydroxybenzene; (S)-3-Hydroxybutanoyl-CoA; Gallate; o-Methoxyphenol; (R)-Mandelate; (S)-Mandelate; 2-Aminophenol; alpha-Oxo-benzeneacetic acid; Phloroglucinol; 2-Maleylacetate; 4-Nitrocatechol; Anthraniloyl-CoA; 4-Hydroxyaniline; Hydroxylaminobenzene; Phenolic phosphate; Benzene-1,2,4-triol; 4-Hydroxybenzoyl-CoA; (S)-4-Hydroxymandelate; 4-Nitrophenyl phosphate; 4-Hydroxyphenylglyoxylate; 2-Pyrone-4,6-dicarboxylate; 2-Aminomuconate semialdehyde; (1E)-4-Oxobut-1-ene-1,2,4-tricarboxylate; 4-Carboxy-2-hydroxymuconate semialdehyde; 2-Amino-5-oxocyclohex-1-enecarbonyl-CoA; 3-O-Methylgallate; Benzoyl phosphate; Vanillyl alcohol; 4-Aminobenzenesulfonate; Terephthalate; Parathion; Aminoparathion; Paraoxon; Diethylthiophosphoric acid; Diethylphosphoric acid; Vanillate; 4-Carboxy-4'-sulfoazobenzene; 4-Sulfocatechol; 3-Sulfomuconate; 4-Sulfolactone; Dihydrophloroglucinol; Nitrobenzene; Nitrosobenzene; 2-Hydroxy-1,4-benzoquinone; (R)-Mandelamide; 1,4-Cyclohexanedione; Benzonitrile; Benzamide; Syringic acid; 3-Nitrophenol; 3-Hydroxyaminophenol; Aminohydroquinone; Phenylboronic acid; o-Nitrobenzoate; o-Hydroxylaminobenzoate; Cyclopropanecarboxylate; Cyclopropanecarboxyl-CoA; 3-Hydroxy-5-oxohexanoate; 3-Hydroxy-5-oxohexanoyl-CoA; Thiobenzamide; Thiobenzamide S-oxide; Thiobenzamide S,S-dioxide; 5-Carboxyvanillic acid; 4-Carboxy-2-hydroxy-6-methoxy-6-oxohexa-2,4-dienoate; 5,5'-Dehydrodivanillate; 2,2',3-Trihydroxy-3'-methoxy-5,5'-dicarboxybiphenyl; 4-[2-(5-Carboxy-2-hydroxy-3-methoxyphenyl)-2-oxoethylidene]-2-hydroxy-2-pentenedioate; 4-Aminocatechol

## Related pathways
Chlorocyclohexane and chlorobenzene degradation; Benzoate degradation; Tryptophan metabolism
